Glycine, serine, alanine, and threonine metabolism in Kytococcus sedentarius 262 KSED
Subsystem of AGORA2 Kytococcus sedentarius 262 KSED, a genome-scale metabolic model of Kytococcus sedentarius 262 KSED, version 2.01. It holds 13 reactions and 13 genes.
Reactions are grouped by the subsystem they have in other AGORA2 strains.

1. aspartate kinase, irreversible (ASPKi)
   L-aspartate + ATP => 4-Phospho-L-aspartate + ADP  (cytoplasm)
   Genes: Kytococcus_sedentarius_262_KSED__.RAST.CDS.1043

2. aspartate-semialdehyde dehydrogenase (ASAD), EC 1.2.1.11
   L-Aspartate 4-semialdehyde + NADP+ + phosphate <=> 4-Phospho-L-aspartate + H+ + NADPH  (cytoplasm)
   Genes: Kytococcus_sedentarius_262_KSED__.RAST.CDS.1042
   MetaNetX MNXR832

3. glycine-cleavage complex (GCCc), EC 1.8.1.4
   Dihydrolipolprotein + NAD+ => H+ + Lipoylprotein + NADH  (cytoplasm)
   Genes: Kytococcus_sedentarius_262_KSED__.RAST.CDS.722
   MetaNetX MNXR2572

4. homoserine dehydrogenase (NADH) (HSDx), EC 1.1.1.3
   L-homoserine + NAD+ <=> L-Aspartate 4-semialdehyde + H+ + NADH  (cytoplasm)
   Genes: Kytococcus_sedentarius_262_KSED__.RAST.CDS.1885
   MetaNetX MNXR3044

5. homoserine dehydrogenase (NADPH) (HSDy), EC 1.1.1.3
   L-homoserine + NADP+ <=> L-Aspartate 4-semialdehyde + H+ + NADPH  (cytoplasm)
   Genes: Kytococcus_sedentarius_262_KSED__.RAST.CDS.1885
   MetaNetX MNXR3045

6. homoserine kinase (HSK), EC 2.7.1.39
   ATP + L-homoserine => ADP + H+ + O-phosphonato-L-homoserine(2-)  (cytoplasm)
   Genes: Kytococcus_sedentarius_262_KSED__.RAST.CDS.1886
   Rhea 13988; KEGG R01771; MetaNetX MNXR100737

7. Threonine Synthase (THRS), EC 4.2.3.1
   H2O + O-phosphonato-L-homoserine(2-) => phosphate + L-threonine  (cytoplasm)
   Genes: Kytococcus_sedentarius_262_KSED__.RAST.CDS.2161
   KEGG R01466; MetaNetX MNXR104846

8. Threonine aldolase (THRAi)
   L-threonine => Acetaldehyde + Glycine  (cytoplasm)
   Genes: Kytococcus_sedentarius_262_KSED__.RAST.CDS.279

9. Glycine Hydroxymethyltransferase, Reversible (GHMT2r), EC 2.1.2.1
   L-serine + 5,6,7,8-Tetrahydrofolate <=> Glycine + H2O + 5,10-Methylenetetrahydrofolate  (cytoplasm)
   Genes: Kytococcus_sedentarius_262_KSED__.RAST.CDS.1404
   Rhea 15484; KEGG R00945; MetaNetX MNXR100142

10. L-Threonine Deaminase (THRD_L), EC 4.3.1.19
   L-threonine => 2-Oxobutanoate + Ammonium  (cytoplasm)
   Genes: Kytococcus_sedentarius_262_KSED__.RAST.CDS.412
   KEGG R00996; MetaNetX MNXR104714

11. 3-Phospho-D-glycerateNAD+ 2-oxidoreductase (PGCDr), EC 1.1.1.95
   3-Phospho-D-glycerate + NAD+ <=> 3-phosphonatooxypyruvate(3-) + H+ + NADH  (cytoplasm)
   Genes: Kytococcus_sedentarius_262_KSED__.RAST.CDS.1750
   MetaNetX MNXR4184

12. Phosphoserine Transaminase (PSERT), EC 2.6.1.52
   3-phosphonatooxypyruvate(3-) + L-glutamate => 2-Oxoglutarate + O-Phospho-L-serine  (cytoplasm)
   Genes: Kytococcus_sedentarius_262_KSED__.RAST.CDS.854
   Rhea 14332; KEGG R04173; MetaNetX MNXR103225

13. Phosphoserine Phosphatase (L-Serine) (PSP_L), EC 3.1.3.3
   H2O + O-Phospho-L-serine => phosphate + L-serine  (cytoplasm)
   Genes: Kytococcus_sedentarius_262_KSED__.RAST.CDS.359 or Kytococcus_sedentarius_262_KSED__.RAST.CDS.215
   Rhea 21211; KEGG R00582; MetaNetX MNXR103260

Genes: Kytococcus_sedentarius_262_KSED__.RAST.CDS.1042, Kytococcus_sedentarius_262_KSED__.RAST.CDS.1043, Kytococcus_sedentarius_262_KSED__.RAST.CDS.722, Kytococcus_sedentarius_262_KSED__.RAST.CDS.1404, Kytococcus_sedentarius_262_KSED__.RAST.CDS.1885, Kytococcus_sedentarius_262_KSED__.RAST.CDS.1886, Kytococcus_sedentarius_262_KSED__.RAST.CDS.1750, Kytococcus_sedentarius_262_KSED__.RAST.CDS.854, Kytococcus_sedentarius_262_KSED__.RAST.CDS.359, Kytococcus_sedentarius_262_KSED__.RAST.CDS.215, Kytococcus_sedentarius_262_KSED__.RAST.CDS.279, Kytococcus_sedentarius_262_KSED__.RAST.CDS.412, Kytococcus_sedentarius_262_KSED__.RAST.CDS.2161